L-arginine biosynthesis in Cognaticolwellia beringensis

Class: Amino-acid biosynthesis. Proteins placed by automatic annotation (unreviewed entries).

Sub-pathway: N(2)-acetyl-L-ornithine from L-glutamate
Step 1 of 4: amino-acid N-acetyltransferase (EC 2.3.1.1). Genes: argA (B5D82_09145, A0A222G7P9)
  L-glutamate + acetyl-CoA = N-acetyl-L-glutamate + CoA + H(+) [RHEA:24292]
Step 2 of 4: acetylglutamate kinase (EC 2.7.2.8). Genes: argB (B5D82_09125, A0A222G978)
  N-acetyl-L-glutamate + ATP = N-acetyl-L-glutamyl 5-phosphate + ADP [RHEA:14629]
Step 3 of 4: N-acetyl-gamma-glutamyl-phosphate reductase (EC 1.2.1.38). Genes: argC (B5D82_09120, A0A222GDT3)
  N-acetyl-L-glutamate 5-semialdehyde + phosphate + NADP(+) = N-acetyl-L-glutamyl 5-phosphate + NADPH + H(+) [RHEA:21588]
Step 4 of 4: acetylornithine transaminase (EC 2.6.1.11). Genes: argD (B5D82_07070, A0A222G6L5)
  N(2)-acetyl-L-ornithine + 2-oxoglutarate = N-acetyl-L-glutamate 5-semialdehyde + L-glutamate [RHEA:18049]

Sub-pathway: carbamoyl phosphate from bicarbonate
Step 1 of 1: carbamoyl-phosphate synthase (glutamine-hydrolyzing) (EC 6.3.5.5). Genes: carA (B5D82_05635, A0A222G5V3)
  hydrogencarbonate + L-glutamine + 2 ATP + H2O = carbamoyl phosphate + L-glutamate + 2 ADP + phosphate + 2 H(+) [RHEA:18633]
  L-glutamine + H2O = L-glutamate + NH4(+) [RHEA:15889]
Step 1 of 1: carbamoyl-phosphate synthase (glutamine-hydrolyzing) (EC 6.3.5.5); carbamoyl-phosphate synthase (ammonia) (EC 6.3.4.16). Genes: carB (B5D82_05640, A0A222G610)
  hydrogencarbonate + L-glutamine + 2 ATP + H2O = carbamoyl phosphate + L-glutamate + 2 ADP + phosphate + 2 H(+) [RHEA:18633]
  hydrogencarbonate + NH4(+) + 2 ATP = carbamoyl phosphate + 2 ADP + phosphate + 2 H(+) [RHEA:18029]

Sub-pathway: L-arginine from L-ornithine and carbamoyl phosphate
Step 2 of 3: argininosuccinate synthase (EC 6.3.4.5). Genes: argG (B5D82_09135, A0A222G7L9)
  L-citrulline + L-aspartate + ATP = 2-(N(omega)-L-arginino)succinate + AMP + diphosphate + H(+) [RHEA:10932]
Step 3 of 3: argininosuccinate lyase (EC 4.3.2.1); amino-acid N-acetyltransferase (EC 2.3.1.1). Genes: argH (B5D82_09140, A0A222G7P5)
  2-(N(omega)-L-arginino)succinate = fumarate + L-arginine [RHEA:24020]
  L-glutamate + acetyl-CoA = N-acetyl-L-glutamate + CoA + H(+) [RHEA:24292]

Not placed at a step:
Other members. Genes: argR (B5D82_00315, A0A222G428), argR (B5D82_11675, A0A222G9Q4)
